A KEGG organism pathway
Organism: Pseudogulbenkiania sp. NH8B (Prokaryotes > Bacteria > Betaproteobacteria > Pseudogulbenkiania)
Projected from a reference pathway through KEGG orthologs, so not all of it need apply to this organism.

## Reactions
  3-Oxopropanoate => Acetyl-CoA. 3-Oxopropanoate + CoA + NAD+ <=> Acetyl-CoA + CO2 + NADH + H+ (R00705, EC 1.2.1.18, 1.2.1.27). Catalysed by malonate-semialdehyde dehydrogenase (acetylating) / methylmalonate-semialdehyde dehydrogenase: NH8B_0700, NH8B_1763, NH8B_2827.
  3-Oxopropanoate => Acetyl-CoA. 3-Oxopropanoate + CoA + NADP+ <=> Acetyl-CoA + CO2 + NADPH + H+ (R00706, EC 1.2.1.18). Catalysed by malonate-semialdehyde dehydrogenase (acetylating) / methylmalonate-semialdehyde dehydrogenase: NH8B_0700, NH8B_1763, NH8B_2827.
  3-Oxopropanoate <=> beta-Alanine. L-Alanine + 3-Oxopropanoate <=> Pyruvate + beta-Alanine (R00907, EC 2.6.1.18). Catalysed by beta-alanine--pyruvate transaminase: NH8B_0698.
  beta-Alanine <=> 3-Oxopropanoate. beta-Alanine + 2-Oxoglutarate <=> 3-Oxopropanoate + L-Glutamate (R00908, EC 2.6.1.19). Catalysed by 4-aminobutyrate aminotransferase: NH8B_0450.
  beta-Alanine => Pantothenate. ATP + (R)-Pantoate + beta-Alanine <=> AMP + Diphosphate + Pantothenate (R02473, EC 6.3.2.1). Catalysed by pantoate--beta-alanine ligase: NH8B_3008.
  L-Aspartate => beta-Alanine. L-Aspartate <=> beta-Alanine + CO2 (R00489, EC 4.1.1.11). Catalysed by aspartate 1-decarboxylase: NH8B_3007.

This pathway is beta-Alanine metabolism - Pseudogulbenkiania sp. NH8B.
KEGG pathway pse00410
Class: Metabolism > Metabolism of other amino acids
